One subsystem of EMBL GEMs Inquilinus limosus, a genome-scale metabolic model of Inquilinus limosus: 103 reactions and 84 genes.
The model file names no subsystems; reactions are grouped by the subsystem or pathway that their identifiers have in BiGG, VMH, KEGG or MetaCyc, so a group may be only a fragment of its pathway.

1. 2',3'-cyclic-nucleotide phosphodiesterase (UMP) (periplasm), EC 3.1.4.16
   2',3'-Cyclic UMP + H2O -> 3'-UMP + H+  (periplasm)
   Genes: WP_088150997.1

2. 3'-nucleotidase (UMP) (periplasm), EC 3.1.3.6
   3'-UMP + H2O -> Phosphate + Uridine  (periplasm)
   Genes: WP_088150997.1

3. 2',3'-cyclic-nucleotide phosphodiesterase (CMP) (periplasm), EC 3.1.4.16
   2',3'-Cyclic CMP + H2O -> 3'-cmp + H+  (periplasm)
   Genes: WP_088150997.1

4. 3'-nucleotidase (CMP) (periplasm), EC 3.1.3.6
   3'-cmp + H2O -> Cytidine + Phosphate  (periplasm)
   Genes: WP_088150997.1

5. 2',3'-cyclic-nucleotide phosphodiesterase (AMP) (periplasm), EC 3.1.4.16
   2',3'-Cyclic AMP + H2O -> 3'-AMP + H+  (periplasm)
   Genes: WP_088150997.1

6. 3'-nucleotidase (AMP) (periplasm), EC 3.1.3.6
   3'-AMP + H2O -> Adenosine + Phosphate  (periplasm)
   Genes: WP_088150997.1

7. 2',3'-cyclic-nucleotide phosphodiesterase (GMP) (periplasm), EC 3.1.4.16
   2',3'-Cyclic GMP + H2O -> 3'-GMP + H+  (periplasm)
   Genes: WP_088150997.1

8. 3'-nucleotidase (GMP) (periplasm), EC 3.1.3.6
   3'-GMP + H2O -> Guanosine + Phosphate  (periplasm)
   Genes: WP_088150997.1

9. Adenylate kinase, EC 2.7.4.3
   AMP + ATP <-> 2 ADP  (cytosol)
   Genes: WP_088152681.1

10. Adentylate kinase (GTP), EC 2.7.4.4
   AMP + GTP <-> ADP + GDP  (cytosol)
   Genes: WP_088152681.1

11. Adentylate kinase (ITP)
   AMP + ITP <-> ADP + IDP  (cytosol)
   Genes: WP_088152681.1

12. Adenylate cyclase, EC 4.6.1.1
   ATP -> CAMP + Diphosphate  (cytosol)
   Genes: WP_088150948.1 or WP_088151122.1 or WP_088151774.1 or WP_088152794.1 or WP_088153442.1 or WP_088156555.1 or (WP_088149191.1 and WP_088151810.1)

13. 3',5'-cyclic-nucleotide phosphodiesterase, EC 3.1.4.53
   CAMP + H2O -> AMP + H+  (cytosol)
   Genes: WP_088149675.1 or WP_088150846.1

14. AMP nucleosidase, EC 3.2.2.4
   AMP + H2O -> Adenine + Alpha-D-Ribose 5-phosphate  (cytosol)
   Genes: WP_088151265.1

15. Adenine deaminase, EC 3.5.4.2
   Adenine + H+ + H2O -> Hypoxanthine + Ammonium  (cytosol)
   Genes: WP_088151603.1 or WP_088153871.1 or WP_088154052.1

16. Hypoxanthine dehydrogenase, EC 1.17.1.4
   H2O + Hypoxanthine + NAD+ -> H+ + NADH + Xanthine  (cytosol)
   Genes: WP_088149112.1 or WP_088155106.1 or (WP_088149854.1 and WP_088149855.1)

17. Purine-nucleoside phosphorylase (Xanthosine), EC 2.4.2.1
   Phosphate + Xanthosine <-> Alpha-D-Ribose 1-phosphate + Xanthine  (cytosol)
   Genes: WP_088153526.1

18. Purine-nucleoside phosphorylase (Adenosine), EC 2.4.2.1
   Adenosine + Phosphate <-> Adenine + Alpha-D-Ribose 1-phosphate  (cytosol)
   Genes: WP_088153526.1

19. Adenine phosphoribosyltransferase, EC 2.4.2.8
   Adenine + 5-Phospho-alpha-D-ribose 1-diphosphate -> AMP + Diphosphate  (cytosol)
   Genes: WP_088152936.1

20. Purine-nucleoside phosphorylase (Deoxyadenosine), EC 2.4.2.1
   Deoxyadenosine + Phosphate <-> 2-Deoxy-D-ribose 1-phosphate + Adenine  (cytosol)
   Genes: WP_088153526.1

21. Deoxyuridine phosphorylase, EC 2.4.2.4
   Deoxyuridine + Phosphate <-> 2-Deoxy-D-ribose 1-phosphate + Uracil  (cytosol)
   Genes: WP_088152125.1

22. Purine-nucleoside phosphorylase (Deoxyguanosine), EC 2.4.2.4
   Deoxyguanosine + Phosphate <-> 2-Deoxy-D-ribose 1-phosphate + Guanine  (cytosol)
   Genes: WP_088153526.1

23. Purine-nucleoside phosphorylase (Deoxyinosine), EC 2.4.2.4
   Deoxyinosine + Phosphate <-> 2-Deoxy-D-ribose 1-phosphate + Hypoxanthine  (cytosol)
   Genes: WP_088153526.1

24. Thymidine phosphorylase, EC 2.4.2.4
   Phosphate + Thymidine <-> 2-Deoxy-D-ribose 1-phosphate + Thymine  (cytosol)
   Genes: WP_088152125.1

25. Hypoxanthine phosphoribosyltransferase (Hypoxanthine), EC 2.4.2.8
   Hypoxanthine + 5-Phospho-alpha-D-ribose 1-diphosphate -> IMP + Diphosphate  (cytosol)
   Genes: WP_088151813.1

26. Purine-nucleoside phosphorylase (Inosine), EC 2.4.2.15
   Inosine + Phosphate <-> Hypoxanthine + Alpha-D-Ribose 1-phosphate  (cytosol)
   Genes: WP_088153526.1

27. Purine-nucleoside phosphorylase (Guanosine), EC 2.4.2.15
   Guanosine + Phosphate <-> Guanine + Alpha-D-Ribose 1-phosphate  (cytosol)
   Genes: WP_088153526.1

28. Guanine deaminase, EC 3.5.4.3
   Guanine + H+ + H2O -> Ammonium + Xanthine  (cytosol)
   Genes: WP_088149865.1 or WP_088150052.1 or WP_088151738.1

29. Xanthine dehydrogenase, EC 1.17.1.4
   H2O + NAD+ + Xanthine -> H+ + NADH + Urate  (cytosol)
   Genes: WP_088149112.1 or WP_088155106.1 or (WP_088149854.1 and WP_088149855.1)

30. Xanthine phosphoribosyltransferase, EC 2.4.2.8
   5-Phospho-alpha-D-ribose 1-diphosphate + Xanthine -> Diphosphate + Xanthosine 5'-phosphate  (cytosol)
   Genes: WP_088151813.1

31. 5'-nucleotidase (XMP), EC 3.1.3.5
   H2O + Xanthosine 5'-phosphate -> Phosphate + Xanthosine  (cytosol)
   Genes: WP_088150997.1

32. Xanthosine hydrolase, EC 3.2.2.1
   H2O + Xanthosine -> D-Ribose + Xanthine  (cytosol)
   Genes: WP_088152593.1

33. Guanine phosphoribosyltransferase, EC 2.4.2.8
   Guanine + 5-Phospho-alpha-D-ribose 1-diphosphate -> GMP + Diphosphate  (cytosol)
   Genes: WP_088151813.1 or WP_088152936.1

34. Guanylate kinase (GMP:ATP), EC 2.7.4.8
   ATP + GMP <-> ADP + GDP  (cytosol)
   Genes: WP_088151139.1

35. 5'-nucleotidase (GMP), EC 3.1.3.5
   GMP + H2O -> Guanosine + Phosphate  (cytosol)
   Genes: WP_088150997.1

36. Pyrimidine oxygenase
   H+ + NADH + O2 + Uracil -> NAD+ + Ureidoacrylate peracid  (cytosol)
   Genes: (WP_088149130.1 and WP_088151669.1) or (WP_088151669.1 and WP_088154445.1)

37. Peroxyureidoacrylate hydrolase, EC 3.5.1.110
   H2O + Ureidoacrylate peracid -> Carbamate + H+ + Peroxyaminoacrylate  (cytosol)
   Genes: WP_088151749.1

38. Carbamate deaminase, EC 4.2.1.104
   Carbamate + 2 H+ -> CO2 + Ammonium  (cytosol)
   Genes: none (spontaneous)

39. Peroxyaminoacrylate reductase
   NADH + Peroxyaminoacrylate -> 3-Aminoacrylate + H2O + NAD+  (cytosol)
   Genes: WP_088157436.1

40. 3-aminoacrylate hydrolase, EC 3.5.1.-
   3-Aminoacrylate + H+ + H2O -> Malonate semialdehyde + Ammonium  (cytosol)
   Genes: WP_088152077.1

41. Malonic semialdehyde reductase, EC 1.1.1.298
   H+ + Malonate semialdehyde + NADPH -> 3-Hydroxypropanoate + NADP+  (cytosol)
   Genes: WP_088151321.1 or WP_088154928.1

42. Uracil phosphoribosyltransferase, EC 2.4.2.9
   5-Phospho-alpha-D-ribose 1-diphosphate + Uracil -> Diphosphate + UMP  (cytosol)
   Genes: WP_088153932.1

43. 5'-nucleotidase (UMP), EC 3.1.3.5
   H2O + UMP -> Phosphate + Uridine  (cytosol)
   Genes: WP_088149561.1 or WP_088150997.1 or WP_088152620.1 or WP_088155500.1

44. UMP kinase, EC 2.7.4.4
   ATP + UMP <-> ADP + UDP  (cytosol)
   Genes: WP_034840559.1 or WP_088155344.1 or WP_088156411.1

45. Ap4A synthetase, EC 2.7.7
   2 ATP + H+ -> P1,P4-Bis(5'-adenosyl) tetraphosphate + Diphosphate  (cytosol)
   Genes: WP_088155507.1

46. Ap4A hydrolase, EC 3.6.1.41
   P1,P4-Bis(5'-adenosyl) tetraphosphate + H2O -> 2 ADP + 2 H+  (cytosol)
   Genes: WP_088150437.1 or WP_088151183.1

47. Cytosine deaminase, EC 3.5.4.1
   Cytosine + H+ + H2O -> Ammonium + Uracil  (cytosol)
   Genes: WP_088150931.1 or WP_088151486.1 or WP_088155483.1

48. Cytidylate kinase (CMP), EC 2.7.4.25
   ATP + CMP <-> ADP + CDP  (cytosol)
   Genes: WP_034840559.1 or WP_088156411.1

49. Nucleoside-diphosphate kinase (ATP:CDP), EC 2.7.4.6
   ATP + CDP <-> ADP + CTP  (cytosol)
   Genes: WP_034834707.1

50. Nucleoside-triphosphatase (CTP), EC 3.6.1.5
   CTP + H2O -> CDP + H+ + Phosphate  (cytosol)
   Genes: WP_088152233.1

51. Ribonucleoside-diphosphate reductase (CDP), EC 1.17.4.1
   CDP + Reduced thioredoxin -> DCDP + H2O + Oxidized thioredoxin  (cytosol)
   Genes: WP_088151473.1 or WP_088151834.1 or WP_088154591.1 or WP_088155566.1 or (WP_088153638.1 and WP_088154182.1)

52. Cytidylate kinase (dCMP), EC 2.7.4.25
   ATP + DCMP <-> ADP + DCDP  (cytosol)
   Genes: WP_034840559.1 or WP_088156411.1

53. Nucleoside-diphosphate kinase (ATP:dCDP), EC 2.7.4.6
   ATP + DCDP <-> ADP + DCTP  (cytosol)
   Genes: WP_034834707.1

54. DCTP deaminase, EC 3.5.4.13
   DCTP + H+ + H2O -> DUTP + Ammonium  (cytosol)
   Genes: WP_034844479.1

55. DUTP diphosphatase, EC 3.6.1.23
   DUTP + H2O -> DUMP + H+ + Diphosphate  (cytosol)
   Genes: WP_088149824.1

56. 5'-nucleotidase (dUMP), EC 3.1.3.89
   DUMP + H2O -> Deoxyuridine + Phosphate  (cytosol)
   Genes: WP_088149561.1 or WP_088150997.1 or WP_088155500.1

57. Thymidylate synthase, EC 2.1.1.45
   DUMP + 5,10-Methylenetetrahydrofolate -> 7,8-Dihydrofolate + DTMP  (cytosol)
   Genes: WP_088157656.1

58. DTMP kinase, EC 2.7.4.9
   ATP + DTMP <-> ADP + DTDP  (cytosol)
   Genes: WP_088149708.1

59. Nucleoside-diphosphate kinase (ATP:dTDP), EC 2.7.4.6
   ATP + DTDP <-> ADP + DTTP  (cytosol)
   Genes: WP_034834707.1

60. Nucleoside triphosphate pyrophosphorylase (dttp), EC 3.6.1.19
   DTTP + H2O -> DTMP + H+ + Diphosphate  (cytosol)
   Genes: WP_088149990.1

61. 5'-nucleotidase (dTMP), EC 3.1.3.89
   DTMP + H2O -> Phosphate + Thymidine  (cytosol)
   Genes: WP_088149561.1 or WP_088150997.1 or WP_088155500.1

62. Uridylate kinase (dUMP), EC 2.7.4.9
   ATP + DUMP <-> ADP + DUDP  (cytosol)
   Genes: WP_034840559.1 or WP_088155344.1

63. Nucleoside-diphosphate kinase (ATP:dUDP), EC 2.7.4.6
   ATP + DUDP <-> ADP + DUTP  (cytosol)
   Genes: WP_034834707.1

64. Nucleoside triphosphate pyrophosphorylase (dctp), EC 3.6.1.65
   DCTP + H2O -> DCMP + H+ + Diphosphate  (cytosol)
   Genes: WP_088149990.1 or WP_088151740.1 or WP_088158119.1

65. 5'-nucleotidase (dCMP), EC 3.1.3.89
   DCMP + H2O -> Deoxycytidine + Phosphate  (cytosol)
   Genes: WP_088150997.1

66. Deoxycytidine deaminase, EC 3.5.4.5
   Deoxycytidine + H+ + H2O -> Deoxyuridine + Ammonium  (cytosol)
   Genes: WP_088152124.1

67. Nucleoside triphosphate pyrophosphorylase (ctp), EC 3.6.1.8
   CTP + H2O -> CMP + H+ + Diphosphate  (cytosol)
   Genes: WP_088149990.1 or WP_088151740.1 or WP_088158119.1

68. Ribonucleoside-triphosphate reductase (CTP) (flavodoxin)
   CTP + Flavodoxin (reduced) - obsolete -> DCTP + H2O + Flavodoxin (oxidized) - obsolete  (cytosol)

69. Diguanylate cyclase
   2 GTP -> 2 Diphosphate + Cyclic diguanosine monophosphate  (cytosol)
   Genes: WP_088149679.1 or WP_088150014.1 or WP_088150015.1 or WP_088150402.1 or WP_088151064.1 or WP_088152167.1 or WP_088154036.1 or WP_088155768.1 or WP_088156985.1 or WP_088157321.1

70. GTP amine hydrolysis (spontaneous)
   GTP + H+ + H2O -> Ammonium + XTP  (cytosol)
   Genes: none (spontaneous)

71. Nucleoside triphosphate pyrophosphorylase (xtp), EC 3.6.1.66
   H2O + XTP -> H+ + Diphosphate + Xanthosine 5'-phosphate  (cytosol)
   Genes: WP_088156963.1

72. Guanylate cyclase, EC 4.6.1.2
   GTP -> 3',5'-Cyclic GMP + Diphosphate  (cytosol)
   Genes: WP_088153442.1

73. 3',5'-cyclic-nucleotide phosphodiesterase, EC 3.1.4.35
   3',5'-Cyclic GMP + H2O -> GMP + H+  (cytosol)
   Genes: WP_088150846.1

74. Linear diguanylate phosphodiesterase
   H2O + 5-Phosphoguanylyl(3->5)guanosine -> 2 GMP + H+  (cytosol)

75. Nucleoside-diphosphate kinase (ATP:GDP), EC 2.7.4.6
   ATP + GDP <-> ADP + GTP  (cytosol)
   Genes: WP_034834707.1

76. Nucleoside-diphosphate kinase (ATP:UDP), EC 2.7.4.6
   ATP + UDP <-> ADP + UTP  (cytosol)
   Genes: WP_034834707.1

77. Nucleoside triphosphate pyrophosphorylase (utp), EC 3.6.1.8
   H2O + UTP -> H+ + Diphosphate + UMP  (cytosol)
   Genes: WP_088149990.1

78. Nicotinate-nucleotide adenylyltransferase, EC 2.7.7.18
   ATP + H+ + Nicotinate D-ribonucleotide <-> Deamino-NAD+ + Diphosphate  (cytosol)
   Genes: WP_088152365.1

79. 5'-nucleotidase (CMP), EC 3.1.3.91
   CMP + H2O -> Cytidine + Phosphate  (cytosol)
   Genes: WP_088150997.1 or WP_088152620.1

80. Cytidine deaminase, EC 3.5.4.5
   Cytidine + H+ + H2O -> Ammonium + Uridine  (cytosol)
   Genes: WP_088152124.1

81. 5'-nucleotidase (AMP), EC 3.1.3.5
   AMP + H2O -> Adenosine + Phosphate  (cytosol)
   Genes: WP_088150997.1

82. Adenosine deaminase, EC 3.5.4.4
   Adenosine + H+ + H2O -> Inosine + Ammonium  (cytosol)
   Genes: WP_088152127.1

83. Inosine hydrolase, EC 3.2.2.8
   H2O + Inosine -> Hypoxanthine + D-Ribose  (cytosol)
   Genes: WP_088152593.1

84. Adenosine kinase, EC 2.7.1.74
   Adenosine + ATP -> ADP + AMP + H+  (cytosol)
   Genes: WP_088151616.1 or WP_088152681.1

85. Nucleoside-triphosphatase (ITP), EC 3.6.1.5
   H2O + ITP -> H+ + IDP + Phosphate  (cytosol)
   Genes: WP_088152233.1

86. Nucleoside-triphosphatase (GTP), EC 3.6.5.6
   GTP + H2O -> GDP + H+ + Phosphate  (cytosol)
   Genes: WP_088152233.1

87. Nucleoside-triphosphatase (GTP) (periplasm), EC 3.6.5.6
   GTP + H2O -> GDP + H+ + Phosphate  (periplasm)
   Genes: WP_088149035.1

88. Nucleoside triphosphate pyrophosphorylase (gtp), EC 3.6.1.8
   GTP + H2O -> GMP + H+ + Diphosphate  (cytosol)
   Genes: WP_088149990.1 or WP_088158119.1

89. Nucleoside triphosphate pyrophosphorylase (atp), EC 3.6.1.8
   ATP + H2O -> AMP + H+ + Diphosphate  (cytosol)
   Genes: WP_088149990.1

90. Nucleoside triphosphate tripolyhydrolase
   GTP + H2O -> Guanosine + Inorganic triphosphate  (cytosol)
   Genes: WP_088154911.1

91. Ribonucleoside-diphosphate reductase (ADP), EC 1.17.4.1
   ADP + Reduced thioredoxin -> DADP + H2O + Oxidized thioredoxin  (cytosol)
   Genes: WP_088151473.1 or WP_088151834.1 or WP_088154591.1 or WP_088155566.1 or (WP_088153638.1 and WP_088154182.1)

92. Deoxyadenylate kinase, EC 2.7.4.3
   ATP + DAMP <-> ADP + DADP  (cytosol)
   Genes: WP_088152681.1

93. Nucleoside-diphosphate kinase (ATP:dADP), EC 2.7.4.6
   ATP + DADP <-> ADP + DATP  (cytosol)
   Genes: WP_034834707.1

94. Nucleoside triphosphate pyrophosphorylase (datp), EC 3.6.1.19
   DATP + H2O -> DAMP + H+ + Diphosphate  (cytosol)
   Genes: WP_088149990.1 or WP_088157422.1

95. 5'-nucleotidase (dAMP), EC 3.1.3.89
   DAMP + H2O -> Deoxyadenosine + Phosphate  (cytosol)
   Genes: WP_088150997.1

96. Deoxyadenosine deaminase, EC 3.5.4.4
   Deoxyadenosine + H+ + H2O -> Deoxyinosine + Ammonium  (cytosol)
   Genes: WP_088152127.1

97. Ribonucleoside-diphosphate reductase (GDP), EC 1.17.4.1
   GDP + Reduced thioredoxin -> DGDP + H2O + Oxidized thioredoxin  (cytosol)
   Genes: WP_088151473.1 or WP_088151834.1 or WP_088154591.1 or WP_088155566.1 or (WP_088153638.1 and WP_088154182.1)

98. Deoxyguanylate kinase (dGMP:ATP), EC 2.7.4.8
   ATP + DGMP <-> ADP + DGDP  (cytosol)
   Genes: WP_088151139.1

99. Nucleoside-diphosphate kinase (ATP:dGDP), EC 2.7.4.6
   ATP + DGDP <-> ADP + DGTP  (cytosol)
   Genes: WP_034834707.1

100. Nucleoside triphosphate pyrophosphorylase (dgtp), EC 3.6.1.19
   DGTP + H2O -> DGMP + H+ + Diphosphate  (cytosol)
   Genes: WP_088149990.1 or WP_088158119.1

101. 5'-nucleotidase (dGMP), EC 3.1.3.89
   DGMP + H2O -> Deoxyguanosine + Phosphate  (cytosol)
   Genes: WP_088150997.1

102. Nucleoside triphosphate tripolyhydrolase, EC 3.1.5.1
   DGTP + H2O -> Deoxyguanosine + Inorganic triphosphate  (cytosol)
   Genes: WP_088154911.1 or WP_088157632.1

103. Ribonucleoside-diphosphate reductase (UDP), EC 1.17.4.1
   Reduced thioredoxin + UDP -> DUDP + H2O + Oxidized thioredoxin  (cytosol)
   Genes: WP_088151473.1 or WP_088151834.1 or WP_088154591.1 or WP_088155566.1 or (WP_088153638.1 and WP_088154182.1)

Subsystem: Nucleotide Salvage Pathway